A KEGG organism pathway
Organism: Kocuria rhizophila (Prokaryotes > Bacteria > Actinomycetota > Kocuria)
Projected from a reference pathway through KEGG orthologs, so not all of it need apply to this organism.

Reactions
Geranylgeranyl diphosphate => Prephytoene diphosphate. 2 Geranylgeranyl diphosphate <=> Diphosphate + Prephytoene diphosphate (R02065, EC 2.5.1.32). Catalysed by 15-cis-phytoene synthase: crtB (KRH_20840).
Prephytoene diphosphate => 15-cis-Phytoene. Prephytoene diphosphate <=> Diphosphate + 15-cis-Phytoene (R04218, EC 2.5.1.32). Catalysed by 15-cis-phytoene synthase: crtB.
Prephytoene diphosphate => 15-cis-Phytoene. Prephytoene diphosphate <=> all-trans-Phytoene + Diphosphate (R07270, EC 2.5.1.32). Catalysed by 15-cis-phytoene synthase: crtB.

This pathway is Carotenoid biosynthesis - Kocuria rhizophila.
KEGG pathway krh00906
Class: Metabolism > Metabolism of terpenoids and polyketides
